Fatty acid biosynthesis in Petrotoga mexicana DSM 14811

Class: Lipid metabolism. Proteins placed by automatic annotation (unreviewed entries).

Member: beta-ketoacyl-[acyl-carrier-protein] synthase I (EC 2.3.1.41); beta-ketoacyl-[acyl-carrier-protein] synthase II (EC 2.3.1.179). Genes: X927_08540 (A0A2K1P5X9)
  a fatty acyl-[ACP] + malonyl-[ACP] + H(+) = a 3-oxoacyl-[ACP] + holo-[ACP] + CO2 [RHEA:22836]
  (9Z)-hexadecenoyl-[ACP] + malonyl-[ACP] + H(+) = 3-oxo-(11Z)-octadecenoyl-[ACP] + holo-[ACP] + CO2 [RHEA:55040]
Other members. Genes: acpP (X927_08400, A0A2K1P630)
